TCA cycle in Bulleidia zg-1006

Genome GCF_016812035.1 (Erysipelotrichia); 2 of 16 orthologous groups present.

- SdhA, Succinate dehydrogenase, flavoprotein subunit (COG1053; EC 1.3.5.1): JOS54_RS00920 (WP_203245215.1, 523 aa), JOS54_RS01925 (WP_203245392.1, 715 aa), JOS54_RS04565 (WP_203244456.1, 856 aa), JOS54_RS05205 (WP_203244564.1, 590 aa), JOS54_RS05435 (WP_203244608.1, 618 aa), JOS54_RS05480 (WP_203244617.1, 659 aa), JOS54_RS05515 (WP_203244623.1, 615 aa)
  a quinone + succinate = fumarate + a quinol
- Mdh, Malate dehydrogenase (COG0039; EC 1.1.1.37): JOS54_RS05145 (WP_203244555.1, 318 aa)
  (S)-malate + NAD(+) = oxaloacetate + NADH + H(+)
Not found in this genome: GltA (COG0372), AcnA (COG1048), AcnB (COG1049), Icd (COG0538), IcdM (COG2838), LeuB (COG0473), SucA (COG0567), SucD (COG0074), SucC (COG0045), SdhB/FrdB (COG0479), TtdA (COG1951), FumA (COG1838), FumC (COG0114), AllD (COG2055)
